L-ascorbate biosynthesis via UDP-alpha-D-glucuronate pathway in Muntiacus muntjak

Class: Cofactor biosynthesis. Proteins placed by automatic annotation (unreviewed entries).

Sub-pathway: L-ascorbate from UDP-alpha-D-glucuronate
Step 4 of 4: L-gulonolactone oxidase (EC 1.1.3.8). Genes: FD754_015866 (A0A5N3VNY3)
  L-gulono-1,4-lactone + O2 = L-ascorbate + H2O2 + H(+) [RHEA:32363]
